L-lysine biosynthesis via DAP pathway in Goekera deserti

Class: Amino-acid biosynthesis. Proteins placed by automatic annotation (unreviewed entries).

Sub-pathway: (S)-tetrahydrodipicolinate from L-aspartate
Step 2 of 4: aspartate-semialdehyde dehydrogenase (EC 1.2.1.11). Genes: asd (G1H19_13090, A0A7K3WEL0)
  L-aspartate 4-semialdehyde + phosphate + NADP(+) = 4-phospho-L-aspartate + NADPH + H(+) [RHEA:24284]
Step 3 of 4: 4-hydroxy-tetrahydrodipicolinate synthase (EC 4.3.3.7). Genes: dapA (G1H19_19585, A0A7K3WKF0), dapA (G1H19_22025, A0A7K3WLP2)
  L-aspartate 4-semialdehyde + pyruvate = (2S,4S)-4-hydroxy-2,3,4,5-tetrahydrodipicolinate + H2O + H(+) [RHEA:34171]
Step 4 of 4: 4-hydroxy-tetrahydrodipicolinate reductase (EC 1.17.1.8). Genes: dapB (G1H19_17825, A0A7K3WH63)
  (S)-2,3,4,5-tetrahydrodipicolinate + NADP(+) + H2O = (2S,4S)-4-hydroxy-2,3,4,5-tetrahydrodipicolinate + NADPH + H(+) [RHEA:35331]
  (S)-2,3,4,5-tetrahydrodipicolinate + NAD(+) + H2O = (2S,4S)-4-hydroxy-2,3,4,5-tetrahydrodipicolinate + NADH + H(+) [RHEA:35323]

Sub-pathway: LL-2,6-diaminopimelate from (S)-tetrahydrodipicolinate (succinylase route)
Step 1 of 3: 2,3,4,5-tetrahydropyridine-2,6-dicarboxylate N-succinyltransferase (EC 2.3.1.117). Genes: dapD (G1H19_08910, A0A7K3WCQ8)
  (S)-2,3,4,5-tetrahydrodipicolinate + succinyl-CoA + H2O = (S)-2-succinylamino-6-oxoheptanedioate + CoA [RHEA:17325]

Sub-pathway: DL-2,6-diaminopimelate from LL-2,6-diaminopimelate
Step 1 of 1: diaminopimelate epimerase (EC 5.1.1.7). Genes: dapF (G1H19_19425, A0A7K3WJU2)
  (2S,6S)-2,6-diaminopimelate = meso-2,6-diaminopimelate [RHEA:15393]

Sub-pathway: L-lysine from DL-2,6-diaminopimelate
Step 1 of 1: diaminopimelate decarboxylase (EC 4.1.1.20). Genes: lysA (G1H19_00225, A0A7K3WA94)
  meso-2,6-diaminopimelate + H(+) = L-lysine + CO2 [RHEA:15101]
